CCL18: predicted functional interactions
Reactome functional interaction network. Organism: Homo sapiens.

CCL18 has a predicted functional interaction (classifier score) with CCL11 (0.92), CCL13 (0.91), CCL17 (0.93), CCL22 (0.93), CCL26 (0.89).